Aminoacyl-tRNA biosynthesis - Nitrosomonas sp. AL212
KEGG pathway nit00970
Organism: Nitrosomonas sp. AL212 (Prokaryotes > Bacteria > Betaproteobacteria > Nitrosomonas)
Derived from the reference map by orthology, which does not show that the pathway is active here.
Class: Genetic Information Processing > Translation

Reactions:
  L-Tyrosine => L-Tyrosyl-tRNA(Tyr). ATP + L-Tyrosine + tRNA(Tyr) <=> AMP + Diphosphate + L-Tyrosyl-tRNA(Tyr) (R02918, EC 6.1.1.1). Catalysed by tyrosyl-tRNA synthetase: NAL212_2811.
  L-Alanine => L-Alanyl-tRNA. ATP + L-Alanine + tRNA(Ala) <=> AMP + Diphosphate + L-Alanyl-tRNA (R03038, EC 6.1.1.7). Catalysed by alanyl-tRNA synthetase: NAL212_2932.
  L-Arginine => L-Arginyl-tRNA(Arg). ATP + L-Arginine + tRNA(Arg) <=> AMP + Diphosphate + L-Arginyl-tRNA(Arg) (R03646, EC 6.1.1.19). Catalysed by arginyl-tRNA synthetase: NAL212_1355.
  L-Asparaginyl-tRNA(Asn) => L-Aspartyl-tRNA(Asn). L-Asparaginyl-tRNA(Asn) + L-Glutamate + Orthophosphate + ADP <=> L-Aspartyl-tRNA(Asn) + L-Glutamine + ATP + H2O (R04212, EC 6.3.5.6). Catalysed by aspartyl-tRNA(Asn)/glutamyl-tRNA(Gln) amidotransferase subunit A: NAL212_0274; aspartyl-tRNA(Asn)/glutamyl-tRNA(Gln) amidotransferase subunit B: NAL212_0275; aspartyl-tRNA(Asn)/glutamyl-tRNA(Gln) amidotransferase subunit C: NAL212_0273.
  L-Cysteine => L-Cysteinyl-tRNA(Cys). ATP + L-Cysteine + tRNA(Cys) <=> AMP + Diphosphate + L-Cysteinyl-tRNA(Cys) (R03650, EC 6.1.1.16). Catalysed by cysteinyl-tRNA synthetase: NAL212_0988.
  L-Glutamine => Glutaminyl-tRNA. ATP + L-Glutamine + tRNA(Gln) <=> AMP + Diphosphate + Glutaminyl-tRNA (R03652, EC 6.1.1.18). Catalysed by glutaminyl-tRNA synthetase: NAL212_2802.
  Glutaminyl-tRNA => L-Glutamyl-tRNA(Gln). Glutaminyl-tRNA + L-Glutamate + Orthophosphate + ADP <=> L-Glutamyl-tRNA(Gln) + L-Glutamine + ATP + H2O (R03905, EC 6.3.5.7). Catalysed by aspartyl-tRNA(Asn)/glutamyl-tRNA(Gln) amidotransferase subunit A: NAL212_0274; aspartyl-tRNA(Asn)/glutamyl-tRNA(Gln) amidotransferase subunit B: NAL212_0275; aspartyl-tRNA(Asn)/glutamyl-tRNA(Gln) amidotransferase subunit C: NAL212_0273.
  Glycine => Glycyl-tRNA(Gly). ATP + Glycine + tRNA(Gly) <=> AMP + Diphosphate + Glycyl-tRNA(Gly) (R03654, EC 6.1.1.14). Catalysed by glycyl-tRNA synthetase alpha chain: NAL212_3103; glycyl-tRNA synthetase beta chain: NAL212_3102.
  L-Histidine => L-Histidyl-tRNA(His). ATP + L-Histidine + tRNA(His) <=> AMP + Diphosphate + L-Histidyl-tRNA(His) (R03655, EC 6.1.1.21). Catalysed by histidyl-tRNA synthetase: NAL212_1228.
  L-Isoleucine => L-Isoleucyl-tRNA(Ile). ATP + L-Isoleucine + tRNA(Ile) <=> AMP + Diphosphate + L-Isoleucyl-tRNA(Ile) (R03656, EC 6.1.1.5). Catalysed by isoleucyl-tRNA synthetase: NAL212_2287.
  L-Leucine => L-Leucyl-tRNA. ATP + L-Leucine + tRNA(Leu) <=> AMP + Diphosphate + L-Leucyl-tRNA (R03657, EC 6.1.1.4). Catalysed by leucyl-tRNA synthetase: NAL212_0261.
  L-Lysine => L-Lysyl-tRNA. ATP + L-Lysine + tRNA(Lys) <=> AMP + Diphosphate + L-Lysyl-tRNA (R03658, EC 6.1.1.6). Catalysed by lysyl-tRNA synthetase, class II: NAL212_0716.
  L-Methionine => L-Methionyl-tRNA. ATP + L-Methionine + tRNA(Met) <=> AMP + Diphosphate + L-Methionyl-tRNA (R03659, EC 6.1.1.10). Catalysed by methionyl-tRNA synthetase: NAL212_1084.
  L-Methionyl-tRNA + 10-Formyltetrahydrofolate <=> Tetrahydrofolate + N-Formylmethionyl-tRNA (R03940, EC 2.1.2.9). Catalysed by methionyl-tRNA formyltransferase: NAL212_2989.
  L-Phenylalanine => L-Phenylalanyl-tRNA(Phe). ATP + L-Phenylalanine + tRNA(Phe) <=> AMP + Diphosphate + L-Phenylalanyl-tRNA(Phe) (R03660, EC 6.1.1.20). Catalysed by phenylalanyl-tRNA synthetase alpha chain: NAL212_2129; phenylalanyl-tRNA synthetase beta chain: NAL212_2128.
  L-Proline => L-Prolyl-tRNA(Pro). ATP + L-Proline + tRNA(Pro) <=> AMP + Diphosphate + L-Prolyl-tRNA(Pro) (R03661, EC 6.1.1.15). Catalysed by prolyl-tRNA synthetase: NAL212_2177.
  L-Serine => L-Seryl-tRNA(Ser). ATP + L-Serine + tRNA(Ser) <=> AMP + Diphosphate + L-Seryl-tRNA(Ser) (R03662, EC 6.1.1.11). Catalysed by seryl-tRNA synthetase: NAL212_1758.
  L-Threonine => L-Threonyl-tRNA(Thr). ATP + L-Threonine + tRNA(Thr) <=> AMP + Diphosphate + L-Threonyl-tRNA(Thr) (R03663, EC 6.1.1.3). Catalysed by threonyl-tRNA synthetase: NAL212_2133.
  L-Tryptophan => L-Tryptophanyl-tRNA(Trp). ATP + L-Tryptophan + tRNA(Trp) <=> AMP + Diphosphate + L-Tryptophanyl-tRNA(Trp) (R03664, EC 6.1.1.2). Catalysed by tryptophanyl-tRNA synthetase: NAL212_0288.
  L-Valine => L-Valyl-tRNA(Val). ATP + L-Valine + tRNA(Val) <=> AMP + Diphosphate + L-Valyl-tRNA(Val) (R03665, EC 6.1.1.9). Catalysed by valyl-tRNA synthetase: NAL212_2235.
  L-Aspartate => L-Aspartyl-tRNA(Asp). tRNA(Asp) + L-Aspartate + ATP <=> L-Aspartyl-tRNA(Asp) + Diphosphate + AMP (R05577, EC 6.1.1.12). Catalysed by aspartyl-tRNA synthetase: NAL212_2039.
  L-Glutamate => L-Glutamyl-tRNA(Glu). tRNA(Glu) + L-Glutamate + ATP <=> L-Glutamyl-tRNA(Glu) + Diphosphate + AMP (R05578, EC 6.1.1.17). Catalysed by glutamyl-tRNA synthetase: NAL212_0934.
  L-Serine => L-Seryl-tRNA(Sec). ATP + L-Serine + tRNA(Sec) <=> AMP + Diphosphate + L-Seryl-tRNA(Sec) (R08218, EC 6.1.1.11). Catalysed by seryl-tRNA synthetase: NAL212_1758.

Other genes on the map:
  NAL212_R0006: tRNA-Ala [K14218]
  NAL212_R0011: tRNA-Ala [K14218]
  NAL212_R0024: tRNA-Arg [K14219]
  NAL212_R0036: tRNA-Arg [K14219]
  NAL212_R0002: tRNA-Arg [K14219]
  NAL212_R0044: tRNA-Arg [K14219]
  NAL212_R0009: tRNA-Asn [K14220]
  NAL212_R0031: tRNA-Asp [K14221]
  NAL212_R0019: tRNA-Cys [K14222]
  NAL212_R0043: tRNA-Gln [K14223]
  NAL212_R0010: tRNA-Glu [K14224]
  NAL212_R0029: tRNA-Gly [K14225]
  NAL212_R0020: tRNA-Gly [K14225]
  NAL212_R0037: tRNA-His [K14226]
  NAL212_R0005: tRNA-Ile [K14227]
  NAL212_R0018: tRNA-Leu [K14228]
  NAL212_R0016: tRNA-Leu [K14228]
  NAL212_R0040: tRNA-Leu [K14228]
  NAL212_R0012: tRNA-Leu [K14228]
  NAL212_R0038: tRNA-Leu [K14228]
  NAL212_R0023: tRNA-Lys [K14229]
  NAL212_R0042: tRNA-Met [K14230]
  NAL212_R0033: tRNA-Met [K14230]
  NAL212_R0003: tRNA-Met [K14230]
  NAL212_R0025: tRNA-Phe [K14231]
  NAL212_R0035: tRNA-Pro [K14232]
  NAL212_R0026: tRNA-Pro [K14232]
  NAL212_R0021: tRNA-Ser [K14233]
  NAL212_R0013: tRNA-Ser [K14233]
  NAL212_R0039: tRNA-Ser [K14233]
  NAL212_R0041: tRNA-Ser [K14233]
  NAL212_R0028: tRNA-Thr [K14234]
  NAL212_R0034: tRNA-Thr [K14234]
  NAL212_R0001: tRNA-Thr [K14234]
  NAL212_R0027: tRNA-Trp [K14235]
  NAL212_R0030: tRNA-Tyr [K14236]
  NAL212_R0014: tRNA-Val [K14237]
  NAL212_R0032: tRNA-Val [K14237]
